# Protein homeostasis > ubiquitin-proteasome system > ubiquitin-fold protein conjugation > UFM conjugation > UFM-activating E1 protein

Organism: Saccharum spontaneum
Source: MapMan bin assignment (PLAZA 5.0)

Genes assigned to this bin (5):
- Sspon.04G0011810-1A
- Sspon.04G0011810-2C
- Sspon.04G0024890-1B
- Sspon.04G0024890-2C
- Sspon.04G0024890-3D

Identifier: 19.2.2.6.2
Parent bin: Protein homeostasis > ubiquitin-proteasome system > ubiquitin-fold protein conjugation > UFM conjugation
